# Viral life cycle - HIV-1 - Tenebrio molitor (yellow mealworm)
KEGG pathway tmol03250
Organism: Tenebrio molitor (yellow mealworm) (Eukaryotes > Animals > Insects > Coleoptera)
Genes are placed on KEGG's reference pathway by orthology. The organism may not use every step.
Only part of this genome's gene assignments is listed here.
Class: Genetic Information Processing > Information processing in viruses

[Interactions and regulation (reference wiring, genes placed by orthology)]
  Hrs binds TSG101.
  Tnpo-SR binds 138134012 [CPSF6_7].
  138134012 [CPSF6_7] binds Tnpo-SR.
  Ran binds emb.
  Cdk9 phosphorylates Nelf-A/NELF-B/TH1 and Spt5/138138745 [SUPT4H1].

[Genes]
  138140273: proprotein convertase subtilisin/kexin type 4-like isoform X1 [K01349; EC 3.4.21.75]
  Cdk9 (138141391): cyclin-dependent kinase 9 [K02211; EC 2.7.11.22, 2.7.11.23]
  nej (138134131): (RefSeq) CREB-binding protein isoform X1 [K04498; EC 2.3.1.48]
  Gcn5 (138132070): histone acetyltransferase [K06062; EC 2.3.1.48]
  Ran (138126537): GTP-binding nuclear protein Ran [K07936]
  dod (138140955): (RefSeq) peptidyl-prolyl cis-trans isomerase NIMA-interacting 1 [K09578; EC 5.2.1.8]
  Snr1 (138127844): SWI/SNF-related matrix-associated actin-dependent regulator of chromatin subfamily B member 1 [K11648]
  Nup358 (138128091): (RefSeq) E3 SUMO-protein ligase RanBP2 [K12172; EC 2.3.2.-]
  Hrs (138138542): hepatocyte growth factor-regulated tyrosine kinase substrate [K12182]
  TSG101 (138138799): ESCRT-I complex subunit TSG101 [K12183]
  Vps20 (138137966): charged multivesicular body protein 6 [K12195]
  138122639: vacuolar protein-sorting-associated protein 4 [K12196]
  Vps4 (138136540): vacuolar protein-sorting-associated protein 4 [K12196]
  ALiX (138134789): programmed cell death 6-interacting protein [K12200]
  emb (138126728): exportin-1 [K14290]
  Nup153 (138122103): nuclear pore complex protein Nup153 [K14296]
  138134012: cleavage and polyadenylation specificity factor subunit 6/7 [K14398]
  138138745: transcription elongation factor SPT4-like [K15171]
  Spt5 (138127837): transcription elongation factor SPT5 [K15172]
  Nelf-A (138127442): negative elongation factor A [K15179]
  NELF-B (138122764): negative elongation factor B [K15180]
  TH1 (138124082): negative elongation factor C/D [K15181]
  Su(Tpl) (138137266): RNA polymerase II elongation factor ELL [K15183]
  ear (138136342): YEATS domain-containing protein 1/3 [K15187]
  138122595: cyclin T [K15188]
  Tnpo-SR (138133371): transportin-3 [K15436]
  BicD (138122906): protein bicaudal D [K18739]
  138123180: PC4 and SFRS1-interacting protein-like isoform X1 [K25057]
